Phospholipid metabolism in Spinactinospora alkalitolerans

Class: Lipid metabolism. Proteins placed by automatic annotation (unreviewed entries).

Member: phosphate acyltransferase (EC 2.3.1.274). Genes: plsX (HDA32_000334, A0A852TSX0)
  a fatty acyl-[ACP] + phosphate = an acyl phosphate + holo-[ACP] [RHEA:42292]
Other members. Genes: HDA32_004253 (A0A852U2F8)
